# Penicillin and cephalosporin biosynthesis - Collimonas arenae
KEGG pathway care00311
Organism: Collimonas arenae (Prokaryotes > Bacteria > Betaproteobacteria > Collimonas)
The steps and any description are KEGG's general ones. This genome's genes are matched to them by orthology.
Class: Metabolism > Biosynthesis of other secondary metabolites

Penicillins (Penams) and cephalosporins (cephems) are beta-lactam antibiotics containing 6-aminopenicillanate (6-APA) and 7-aminocephalosporanate (7-ACA) nuclei, respectively. 6-APA and 7-ACA are key intermediates for a variety of semisynthetic penicillin and cephalosporin derivatives. Penicillins are produced only by fungi, while cephalosporins (including cephamycins) are produced by fungi and bacteria. Both antibiotics are synthesized from L-2-aminoadipate, L-cysteine and L-valine through a common pathway. It starts with the condensation of these three amino acids by the non-ribosomal peptide synthetase to form the tripeptide delta-(L-2-aminoadipyl)-L-cysteinyl-D-valine (ACV). The linear ACV tripeptide is then converted to bicyclic isopenicillin N by isopenicillin N synthase, in which the beta-lactam ring is formed. Isopenicillin N is the branch point of penicillin and cephalosporin pathways.

[Reactions]
  Penicillin => 6-Aminopenicillanate. Penicillin + H2O <=> Carboxylate + 6-Aminopenicillanate (R02170, EC 3.5.1.11). Catalysed by penicillin G amidase: LT85_3606.
  Penicillin => Penicilloic acid. Penicillin + H2O <=> Penicilloic acid (R06363, EC 3.5.2.6). Catalysed by beta-lactamase class A: LT85_3388.

[Compounds on the reference map, across all species]
L-Cysteine; L-Valine; Penicillin; Cephalosporin C; L-2-Aminoadipate; 6-Aminopenicillanate; Deacetylcephalosporin C; (7R)-7-(5-Carboxy-5-oxopentanoyl)aminocephalosporinate; delta-(L-2-Aminoadipyl)-L-cysteinyl-D-valine; Isopenicillin N; Penicillin N; Deacetoxycephalosporin C; Cephamycin C; Penicilloic acid; O-Carbamoyl-deacetylcephalosporin C; 7a-Hydroxy-O-carbamoyl-deacetylcephalosporin C; 7-Aminocephalosporanic acid; (7R)-7-(4-Carboxybutanamido)cephalosporanate

[Related pathways]
  Lysine degradation
